Fatty acids biosynthesis in Tepiditoga spiralis sy52

Genome GCF_014701195.1 (Thermotogota); 10 of 15 orthologous groups present.

- AccB, Biotin carboxyl carrier protein (COG0511): IGS63_RS06555 (WP_190613504.1, 134 aa)
- FabD, Malonyl CoA-acyl carrier protein transacylase (COG0331; EC 2.3.1.39): IGS63_RS03390 (WP_190615611.1, 292 aa)
- FabH, 3-oxoacyl-[acyl-carrier-protein] synthase III (COG0332; EC 2.3.1.41;EC 2.3.1.180): IGS63_RS03380 (WP_190615609.1, 295 aa), IGS63_RS08475 (WP_190614115.1, 339 aa)
- FabG, 3-oxoacyl-[acyl-carrier-protein] reductase (COG1028; EC 1.1.1.100): IGS63_RS02300 (WP_190615430.1, 244 aa), IGS63_RS02820 (WP_190615517.1, 242 aa), IGS63_RS08480 (WP_198423044.1, 243 aa)
- FabA, 3-hydroxymyristoyl/3-hydroxydecanoyl-[acyl carrier protein] dehydratase (COG0764; EC 4.2.1.59): IGS63_RS03375 (WP_190615608.1, 138 aa)
- FabB, 3-oxoacyl-[acyl-carrier-protein] synthase (COG0304; EC 2.3.1.41): IGS63_RS03365 (WP_190615606.1, 411 aa)
- PaaJ, Acetyl-CoA acetyltransferase (COG0183; EC 2.3.1.9): IGS63_RS02815 (WP_190615516.1, 400 aa), IGS63_RS08490 (WP_190614120.1, 400 aa)
- FadB, 3-hydroxyacyl-CoA dehydrogenase (COG1250; EC 1.1.1.35): IGS63_RS05930 (WP_190613319.1, 300 aa)
- CaiA, Acyl-CoA dehydrogenase (COG1960; EC 1.3.99.-): IGS63_RS00115 (WP_190615031.1, 379 aa)
- AcpP, Acyl carrier protein (COG0236): IGS63_RS04645 (WP_190615835.1, 80 aa), IGS63_RS04680 (WP_269777950.1, 84 aa)
Not found in this genome: AccA (COG0825), AccC (COG0439), AccD (COG0777), FabI (COG0623), CaiD (COG1024)
